Gut microbiome atlas model msp_1029: Pantothenate and CoA biosynthesis
Organism: unclassified Clostridiales 5 (metagenomic species pangenome msp_1029)
7 reactions.
The model file names no subsystems; reactions are grouped by the subsystem or pathway that their identifiers have in BiGG, VMH, KEGG or MetaCyc, so a group may be only a fragment of its pathway.

1. (R)-Pantoate:NADP+ 2-oxidoreductase (rxn01790), EC 1.1.1.169
   NADPH + H+ + 2-Dehydropantoate => NADP + Pantoate  (cytosol)

2. ATP:pantothenate 4'-phosphotransferase (rxn02128), EC 2.7.1.33, 2.7.1.34
   ATP + Pantetheine => ADP + Phosphopantetheine  (cytosol)

3. ATP:pantetheine-4'-phosphate adenylyltransferase (rxn02175), EC 2.7.7.3
   ATP + Phosphopantetheine <=> PPi + Dephospho-CoA  (cytosol)

4. ATP:dephospho-CoA 3'-phosphotransferase (rxn00100), EC 2.7.1.24
   ATP + Dephospho-CoA => ADP + CoA  (cytosol)

5. ATP:pantothenate 4'-phosphotransferase (rxn03047), EC 2.7.1.33
   ATP + N-Pantothenoylcysteine <=> ADP + (R)-4'-Phosphopantothenoyl-L-cysteine  (cytosol)

6. N-[(R)-4'-Phosphopantothenoyl]-L-cysteine carboxy-lyase (rxn02341), EC 4.1.1.36
   H+ + (R)-4'-Phosphopantothenoyl-L-cysteine => CO2 + Phosphopantetheine  (cytosol)

7. ATP:pantothenate 4'-phosphotransferase (rxn12510), EC 2.7.1.33
   ATP + PAN => ADP + 4-phosphopantothenate  (cytosol)